Menaquinone biosynthesis in Mariniflexile fucanivorans

Class: Quinol/quinone metabolism. Proteins placed by automatic annotation (unreviewed entries).

Sub-pathway: menaquinol from 1,4-dihydroxy-2-naphthoate
Step 1 of 2: 1,4-dihydroxy-2-naphthoate polyprenyltransferase (EC 2.5.1.74). Genes: menA (EV196_11094, A0A4R1RBH8)
  an all-trans-polyprenyl diphosphate + 1,4-dihydroxy-2-naphthoate + H(+) = a 2-demethylmenaquinol + CO2 + diphosphate [RHEA:26478]
Step 2 of 2: demethylmenaquinone methyltransferase (EC 2.1.1.163). Genes: menG (EV196_104116, A0A4R1RJD1)
  a 2-demethylmenaquinol + S-adenosyl-L-methionine = a menaquinol + S-adenosyl-L-homocysteine + H(+) [RHEA:42640]

Not placed at a step:
Member: 2-succinyl-5-enolpyruvyl-6-hydroxy-3-cyclohexene-1-carboxylic-acid synthase (EC 2.2.1.9). Genes: menD (EV196_102103, A0A4V2QEC8)
  isochorismate + 2-oxoglutarate + H(+) = 5-enolpyruvoyl-6-hydroxy-2-succinyl-cyclohex-3-ene-1-carboxylate + CO2 [RHEA:25593]
Member: 1,4-dihydroxy-2-naphthoyl-CoA synthase (EC 4.1.3.36). Genes: menB (EV196_11093, A0A4R1RBY5)
  2-succinylbenzoyl-CoA + H(+) = 1,4-dihydroxy-2-naphthoyl-CoA + H2O [RHEA:26562]
